Tetrahydrofolate biosynthesis in Gluconobacter aidae

Class: Cofactor biosynthesis. Proteins placed by automatic annotation (unreviewed entries).

Sub-pathway: 2-amino-4-hydroxy-6-hydroxymethyl-7,8-dihydropteridine diphosphate from 7,8-dihydroneopterin triphosphate
Step 3 of 4: dihydroneopterin aldolase (EC 4.1.2.25). Genes: folK (GFJ39_10700, A0A7X1VQI0)
  7,8-dihydroneopterin = 6-hydroxymethyl-7,8-dihydropterin + glycolaldehyde [RHEA:10540]

Sub-pathway: 7,8-dihydrofolate from 2-amino-4-hydroxy-6-hydroxymethyl-7,8-dihydropteridine diphosphate and 4-aminobenzoate
Step 1 of 2: dihydropteroate synthase (EC 2.5.1.15). Genes: folP (GFJ39_10695, A0A7X1SSJ9)
  (7,8-dihydropterin-6-yl)methyl diphosphate + 4-aminobenzoate = 7,8-dihydropteroate + diphosphate [RHEA:19949]
Step 2 of 2: tetrahydrofolate synthase (EC 6.3.2.17); dihydrofolate synthase (EC 6.3.2.12). Genes: GFJ39_07090 (A0A7X1SQY3)
  (6S)-5,6,7,8-tetrahydrofolyl-(gamma-L-Glu)(n) + L-glutamate + ATP = (6S)-5,6,7,8-tetrahydrofolyl-(gamma-L-Glu)(n+1) + ADP + phosphate + H(+) [RHEA:10580]
  7,8-dihydropteroate + L-glutamate + ATP = 7,8-dihydrofolate + ADP + phosphate + H(+) [RHEA:23584]
  (6R)-5,10-methylenetetrahydrofolyl-(gamma-L-Glu)(n) + L-glutamate + ATP = (6R)-5,10-methylenetetrahydrofolyl-(gamma-L-Glu)(n+1) + ADP + phosphate + H(+) [RHEA:51912]
  10-formyltetrahydrofolyl-(gamma-L-Glu)(n) + L-glutamate + ATP = 10-formyltetrahydrofolyl-(gamma-L-Glu)(n+1) + ADP + phosphate + H(+) [RHEA:51904]
